NAD(+) biosynthesis in Aminipila terrae

Class: Cofactor biosynthesis. Proteins placed by automatic annotation (unreviewed entries).

Sub-pathway: nicotinate D-ribonucleotide from nicotinate
Step 1 of 1: nicotinate phosphoribosyltransferase (EC 6.3.4.21). Genes: Ami3637_10965 (A0A6P1MMH3)
  5-phospho-alpha-D-ribose 1-diphosphate + nicotinate + ATP + H2O = nicotinate beta-D-ribonucleotide + ADP + phosphate + diphosphate [RHEA:36163]

Sub-pathway: deamido-NAD(+) from nicotinate D-ribonucleotide
Step 1 of 1: nicotinate-nucleotide adenylyltransferase (EC 2.7.7.18). Genes: nadD (Ami3637_16055, A0A6P1MNK3)
  nicotinate beta-D-ribonucleotide + ATP + H(+) = deamido-NAD(+) + diphosphate [RHEA:22860]

Sub-pathway: NAD(+) from deamido-NAD(+) (L-Gln route)
Step 1 of 1: NAD(+) synthase (glutamine-hydrolyzing) (EC 6.3.5.1). Genes: nadE (Ami3637_06085, A0A6P1MFR7)
  deamido-NAD(+) + L-glutamine + ATP + H2O = L-glutamate + AMP + diphosphate + NAD(+) + H(+) [RHEA:24384]
